aerobic respiration I (cytochrome c)

Organism: Micromonas pusilla CCMP1545
Source: MpusillaCyc enzyme list, placed on PMN pathways by enzyme name (computationally predicted pathway/genome database)

Identifier: PWY-3781
Pathway class: Aerobic Respiration; Electron Transfer Chains
Evidence in the reference record: computational

Summary (from the reference record of this pathway):
NADH and FADH2 are formed in the glycolytic and TCA cycles. Each of these energy-rich molecules has a pair of electrons with high transfer potential. The free energy liberated during transfer of those electrons can be used for synthesizing ATP. This electron transfer is performed by a series of four large electron carriers complexes also known as complex I-IV (electron transport chain or respiratory chain), present in the inner mitochondrial membrane. These complexes facilitate the passage of electrons from lower to higher redox potentials. Of those complexes, complex I and II are involved in the oxidation of NADH and FADH2. The flow of electrons resulting from this oxidation causes protons to be pumped from the matrix side to the intermembrane space. This flow generates a proton-motive force composed of a pH gradient and a membrane potential. Those protons flow back into the matrix through various routes. Particularly, protons flow back through the ATP-synthesizing complex embedded in the mitochondrial membrane leading to the synthesis of ATP. Aerobic respiration combines the transport of electrons resulting from the oxidation of NADH and FADH2, paralleled with the creation of a proton gradient and accompanying membrane potential, leading to the synthesis of ATP.

Reactions in order:
1. 5 H+ [in] + NADH [in] + a ubiquinone <=> 4 H+ [out] + NAD+ [in] + a ubiquinol (EC 7.1.1.2; NADH-DEHYDROG-A-RXN; location: inner membrane (sensu Gram-negative Bacteria))
   enzyme: NADH:ubiquinone oxidoreductase (H+-transporting), encoded by MICPUC2.MSI_EUGENE.0000030482, MICPUC2.EUGENE.0000010867, GM1.4456_G, MICPUC2.GENEWISE1.C_130324, MICPUC2.PM.C_160013, FGENESH3_KG.C_160015, MICPUC2.EUGENE.0000070307, PM.13_48, MICPUC2.GENEWISE1.C_70626, MICPUC2.EUGENE.0000050591, MICPUC2.GENEWISE1PLUS.C_120478, FGENESH2_KG.C_10157, MICPUC2.EUGENE.0000120246, MICPUC2.EUGENE.0000080250, PM.5_25, MICPUC2.EUGENE.0000140303, MICPUC2.EUGENE.0000090191, MICPUC2.GENEWISE1PLUS.C_140060, FGENESH3_KG.7_30_ISOTIG02613, MICPUC2.EUGENE.0000030304
   enzyme: NADH:ubiquinone oxidoreductase, encoded by MICPUC2.PG.C_60327, E_GW1.6.202.1, GM1.5390_G
2. a ubiquinol + 2 oxidized c-type cytochrome [out] => 2 H+ [out] + a ubiquinone + 2 reduced c-type cytochrome [out] (EC 7.1.1.8; 1.10.2.2-RXN)
   enzyme: ubiquinol-cytochrome C oxidoreductase, encoded by MICPUC2.EUGENE.0000130437, GENEWISE1PLUS.C_16_T10447, PM.C_70045, MICPUC2.PM.C_SCAFFOLD_4000092
3. dioxygen [in] + 8 H+ [in] + 4 reduced c-type cytochrome [out] => 4 H+ [out] + 2 H2O [in] + 4 oxidized c-type cytochrome [out] (EC 7.1.1.9; CYTOCHROME-C-OXIDASE-RXN)
   enzyme: cytochrome c oxidase, encoded by MICPUC2.EUGENE.0000150071
4. a ubiquinone + succinate [in] => a ubiquinol + fumarate [in] (EC 1.3.5.1; SUCCINATE-DEHYDROGENASE-UBIQUINONE-RXN; location: inner membrane (sensu Gram-negative Bacteria))
   no enzyme is linked to this step in the database

Genes (28): MICPUC2.MSI_EUGENE.0000030482, MICPUC2.EUGENE.0000010867, GM1.4456_G, MICPUC2.GENEWISE1.C_130324, MICPUC2.PM.C_160013, MICPUC2.PG.C_60327, FGENESH3_KG.C_160015, MICPUC2.EUGENE.0000070307, PM.13_48, MICPUC2.GENEWISE1.C_70626, E_GW1.6.202.1, MICPUC2.EUGENE.0000050591, MICPUC2.GENEWISE1PLUS.C_120478, FGENESH2_KG.C_10157, MICPUC2.EUGENE.0000120246, GM1.5390_G, MICPUC2.EUGENE.0000080250, PM.5_25, MICPUC2.EUGENE.0000140303, MICPUC2.EUGENE.0000090191, MICPUC2.GENEWISE1PLUS.C_140060, FGENESH3_KG.7_30_ISOTIG02613, MICPUC2.EUGENE.0000030304, MICPUC2.EUGENE.0000130437, GENEWISE1PLUS.C_16_T10447, PM.C_70045, MICPUC2.PM.C_SCAFFOLD_4000092, MICPUC2.EUGENE.0000150071
